EMBL GEMs Syntrophobotulus glycolicus DSM 8271: Pentose phosphate pathway
Organism: Syntrophobotulus glycolicus DSM 8271
6 reactions and 7 genes.
The model file names no subsystems; reactions are grouped by the subsystem or pathway that their identifiers have in BiGG, VMH, KEGG or MetaCyc, so a group may be only a fragment of its pathway.

1. Sedoheptulose 1,7-bisphosphate D-glyceraldehyde-3-phosphate-lyase (FBA3), EC 4.1.2.13
   Sedoheptulose 1,7-bisphosphate <-> Dihydroxyacetone phosphate + D-Erythrose 4-phosphate  (cytosol)
   Genes: WP_013626282.1

2. Transaldolase (TALA), EC 2.2.1.2
   Glyceraldehyde 3-phosphate + Sedoheptulose 7-phosphate <-> D-Erythrose 4-phosphate + D-Fructose 6-phosphate  (cytosol)
   Genes: WP_013626281.1

3. Transketolase (TKT2), EC 2.2.1.1
   D-Erythrose 4-phosphate + D-Xylulose 5-phosphate <-> D-Fructose 6-phosphate + Glyceraldehyde 3-phosphate  (cytosol)
   Genes: (WP_013625671.1 and WP_013626240.1) or (WP_013626240.1 and WP_013626241.1)

4. Transketolase (TKT1), EC 2.2.1.1
   Alpha-D-Ribose 5-phosphate + D-Xylulose 5-phosphate <-> Glyceraldehyde 3-phosphate + Sedoheptulose 7-phosphate  (cytosol)
   Genes: (WP_013625671.1 and WP_013626240.1) or (WP_013626240.1 and WP_013626241.1)

5. Ribose-5-phosphate isomerase (RPI), EC 5.3.1.6
   Alpha-D-Ribose 5-phosphate <-> D-Ribulose 5-phosphate  (cytosol)
   Genes: WP_013626272.1

6. Ribulose 5-phosphate 3-epimerase (RPE), EC 5.1.3.1
   D-Ribulose 5-phosphate <-> D-Xylulose 5-phosphate  (cytosol)
   Genes: WP_013625485.1

Genes: WP_013626282.1, WP_013625485.1, WP_013626272.1, WP_013626281.1, WP_013625671.1, WP_013626240.1, WP_013626241.1